Organism: Aegilops tauschii
Source: MapMan bin assignment (PLAZA 5.0)

Genes assigned to this bin (4):
AET2Gv20708400, AET6Gv20015200, AET6Gv20064600, AET7Gv20079800

MapMan bin: Photosynthesis > photophosphorylation > chlororespiration > NADH dehydrogenase-like (NDH) complex > assembly and maintenance > Cpn60 chaperonin heterodimer > subunit beta
Identifier: 1.1.8.1.6.2.2
Parent bin: Photosynthesis > photophosphorylation > chlororespiration > NADH dehydrogenase-like (NDH) complex > assembly and maintenance > Cpn60 chaperonin heterodimer
